Organism: Olea europaea
Source: MapMan bin assignment (PLAZA 5.0)

Genes assigned to this bin (2):
- Oeu050433.3
- Oeu058755.3

MapMan bin: Cytoskeleton organisation > microtubular network > microtubule Tubulin heterodimer formation > Augmin gamma-Tubulin Ring Complex recruiting complex > component AUG6
Identifier: 20.1.2.2.6
Parent bin: Cytoskeleton organisation > microtubular network > microtubule Tubulin heterodimer formation > Augmin gamma-Tubulin Ring Complex recruiting complex
